Strigolactone-mediated axillary bud dormancy and suppression of tillering

Organism: Cannabis sativa subsp. indica
Source: Plant Reactome R-CSK-9924511; GO: gravitropism (GO:0009630)

Inferred computationally, by protein orthology, from the curated rice pathway; names of forms and residue numbers follow that pathway's proteins.

Parent pathway: Shoot gravitropism: development, growth, and architecture of shoot in response to gravity

Steps (the source gives no order):

1. Transcription of DWARF 14 (D14)
Outputs: PK23042.1
Takes place in: nucleoplasm

2. Expression of OsTB1
Outputs: PK16683.1
Takes place in: nucleoplasm
Activated by: Homologues of IPA1 (SPL14)
Where:
  Homologues of IPA1 (SPL14) = any of PK03565.1, PK18312.1, PK17790.1
Follows, from another pathway: Strigolactone signaling

Participating genes (5): PK03565.1, PK16683.1, PK17790.1, PK18312.1, PK23042.1